Phenylalanine metabolism in Lactobacillus salivarius salivarius UCC118
Subsystem of AGORA2 Lactobacillus salivarius salivarius UCC118, a genome-scale metabolic model of Lactobacillus salivarius salivarius UCC118, version 2.01. It holds 4 reactions and 6 genes.
Reactions are grouped by the subsystem they have in other AGORA2 strains.

1. 3-dehydroquinate dehydratase, irreversible (DHQTi), EC 4.2.1.10
   3-Dehydroquinate -> 3-Dehydroshikimate + H2O  (cytoplasm)
   Genes: 362948.14.peg.1915

2. shikimate dehydrogenase (SHK3Dr), EC 1.1.1.25
   3-Dehydroshikimate + H+ + NADPH <-> NADP+ + Shikimate  (cytoplasm)
   Genes: 362948.14.peg.1914

3. L-arogenate:2-oxoglutarate aminotransferase (LARGNAT), EC 2.6.1.57
   L-Arogenate + Oxaloacetate <-> L-aspartate + Prephenate  (cytoplasm)
   Genes: 362948.14.1582_21.peg or 362948.14.316_21.peg or 362948.14.383_18.peg or 362948.14.768_21.peg

4. Phenylalanine Transaminase (PHETA1), EC 2.6.1.1, 2.6.1.42, 2.6.1.5, 2.6.1.57, 2.6.1.58, 2.6.1.9
   2-Oxoglutarate + L-phenylalanine <-> L-glutamate + keto-phenylpyruvate  (cytoplasm)
   Genes: 362948.14.1582_21.peg or 362948.14.316_21.peg or 362948.14.383_18.peg or 362948.14.768_21.peg